Protein lipoylation via endogenous pathway in Pichia inconspicua

Class: Protein modification. Proteins placed by automatic annotation (unreviewed entries).

Sub-pathway: protein N(6)-(lipoyl)lysine from octanoyl-[acyl-carrier-protein]
Step 2 of 2: lipoyl synthase (EC 2.8.1.8). Genes: CANINC_004517 (A0A4V4NF53)
  [[Fe-S] cluster scaffold protein carrying a second [4Fe-4S](2+) cluster] + N(6)-octanoyl-L-lysyl-[protein] + 2 oxidized [2Fe-2S]-[ferredoxin] + 2 S-adenosyl-L-methionine + 4 H(+) = [[Fe-S] cluster scaffold protein] + N(6)-[(R)-dihydrolipoyl]-L-lysyl-[protein] + 4 Fe(3+) + 2 hydrogen sulfide + 2 5'-deoxyadenosine + 2 L-methionine + 2 reduced [2Fe-2S]-[ferredoxin] [RHEA:16585]

Not placed at a step:
Other members. Genes: CANINC_002130 (A0A4T0X3A3)
